Azotobacter chroococcum B3
==========================

Carbohydrate-active enzymes of this genome, by CAZy family (locus or protein name [GenBank protein]).
Taxonomy ID: 353
Lineage: cellular organisms; Bacteria; Pseudomonadati; Pseudomonadota; Gammaproteobacteria; Pseudomonadales; Pseudomonadaceae; Azotobacter group; Azotobacter
Glycoside Hydrolases (GH) in 49 proteins; GlycosylTransferases (GT) in 55 proteins; Polysaccharide Lyases (PL) in 2 proteins; Carbohydrate Esterases (CE) in 2 proteins; Carbohydrate-Binding Modules (CBM) in 9 proteins

GH3 (1): ACG10_05855 [ASL25888.1]
GH4 (1): ACG10_20365 [ASL28414.1]
GH5 (1): ACG10_17745 [ASL27949.1]
GH13 (10): ACG10_22105 [ASL28977.1]; ACG10_17160 [ASL27845.1]; ACG10_00250 [ASL24887.1]; ACG10_10460 [ASL26663.1]; ACG10_20390 [ASL28419.1]; ACG10_01170 [ASL25049.1]; ACG10_10580 [ASL26685.1]; ACG10_10575 [ASL26684.1]; ACG10_20595 [ASL28456.1]; ACG10_20400 [ASL28772.1]
GH15 (2): ACG10_09650 [ASL26526.1]; ACG10_11040 [ASL26768.1]
GH17 (1): ACG10_13975 [ASL27271.1]
GH17+GT2 (1): ACG10_15325 [ASL27501.1]
GH23 (5): ACG10_14240 [ASL27315.1]; ACG10_15570 [ASL27550.1]; ACG10_08615 [ASL26352.1]; ACG10_10815 [ASL26730.1]; ACG10_05715 [ASL25860.1]
GH23+CBM50 (1): ACG10_11375 [ASL28653.1]
GH32 (3): ACG10_12595 (fragment) [ASL28671.1]; ACG10_06770 (fragment) [ASL28586.1]; ACG10_20590 [ASL28455.1]
GH32+CBM38+GH32 (1): ACG10_11050 [ASL26770.1]
GH36 (1): ACG10_20360 [ASL28413.1]
GH37 (2): ACG10_17090 (TreA) [ASL27831.1]; ACG10_22085 (fragment) [ASL28974.1]
GH39 (1): ACG10_11775 (fragment) [ASL26888.1]
GH50 (1): ACG10_12935 [ASL27092.1]
GH68 (1): ACG10_12600 [ASL28672.1]
GH73 (1): ACG10_09125 [ASL26440.1]
GH77 (1): ACG10_10455 [ASL26662.1]
GH97 (1): ACG10_20575 [ASL28452.1]
GH103 (2): ACG10_17120 [ASL27837.1]; ACG10_17085 [ASL27830.1]
GH104 (1): ACG10_08015 [ASL26251.1]
GH176 (1): ACG10_06890 [ASL28589.1]
GH186 (2): ACG10_03230 (MdoG) [ASL25410.1]; ACG10_03240 (MdoG) [ASL25412.1]
GHnc (3): ACG10_00255 [ASL24888.1]; ACG10_06055 [ASL25923.1]; ACG10_17115 [ASL27836.1]
GT1 (1): ACG10_13070 [ASL27116.1]
GT2 (15): ACG10_11535 [ASL26855.1]; ACG10_11650 [ASL26873.1]; ACG10_18495 [ASL28082.1]; ACG10_09610 [ASL26520.1]; ACG10_16290 [ASL27676.1]; ACG10_11555 [ASL26857.1]; ACG10_22070 [ASL28972.1]; ACG10_03235 [ASL25411.1]; ACG10_11635 [ASL26872.1]; ACG10_11665 [ASL26874.1]; ACG10_11660 [ASL28656.1]; ACG10_03245 [ASL25413.1]; ACG10_03640 [ASL25490.1]; ACG10_18500 [ASL28083.1]; ACG10_06640 [ASL28585.1]
GT4 (13): ACG10_03510 [ASL25465.1]; ACG10_11560 [ASL26858.1]; ACG10_11305 [ASL26810.1]; ACG10_11565 [ASL28654.1]; ACG10_06605 [ASL26017.1]; ACG10_03535 [ASL25470.1]; ACG10_06895 [ASL26068.1]; ACG10_02055 [ASL25202.1]; ACG10_18485 [ASL28080.1]; ACG10_07050 [ASL26096.1]; ACG10_11585 [ASL26862.1]; ACG10_12485 [ASL27014.1]; ACG10_16645 [ASL27743.1]
GT5 (1): ACG10_10445 [ASL28638.1]
GT8 (1): ACG10_03550 [ASL25473.1]
GT9 (2): ACG10_03500 [ASL25463.1]; ACG10_03505 [ASL25464.1]
GT19 (1): ACG10_15145 [ASL27471.1]
GT20 (2): ACG10_13810 [ASL27239.1]; ACG10_04185 [ASL25585.1]
GT28 (1): ACG10_05330 (MurG) [ASL25795.1]
GT30 (1): ACG10_03605 [ASL25483.1]
GT35 (1): ACG10_03175 [ASL25399.1]
GT51 (3): ACG10_04080 [ASL25572.1]; ACG10_03345 [ASL25433.1]; ACG10_19795 (MtgA) [ASL28306.1]
GT104 (1): ACG10_06205 [ASL25950.1]
GT119 (2): ACG10_17125 [ASL27838.1]; ACG10_05325 [ASL25794.1]
GT121 (2): ACG10_03555 [ASL25474.1]; ACG10_18490 [ASL28081.1]
GTnc (7): ACG10_11720 [ASL26882.1]; ACG10_22560 [ASL29065.1]; ACG10_06615 [ASL26019.1]; ACG10_22075 [ASL28973.1]; ACG10_11605 [ASL26866.1]; ACG10_11575 [ASL26860.1]; ACG10_11570 [ASL26859.1]
PL5 (1): ACG10_16320 (AlgL) [ASL27682.1]
PL17 (1): ACG10_02590 [ASL25299.1]
CE4 (1): ACG10_08245 [ASL26288.1]
CE11 (1): ACG10_05360 [ASL25801.1]
CBM48+GH13 (4): ACG10_10470 [ASL26665.1]; ACG10_10450 [ASL26661.1]; ACG10_10570 [ASL26683.1]; ACG10_22610 [ASL29070.1]
CBM50 (3): ACG10_00535 [ASL24938.1]; ACG10_17555 [ASL27915.1]; ACG10_15060 [ASL27454.1]